Pathway: Aldosterone-regulated sodium reabsorption - Bos javanicus (banteng)
KEGG pathway bjv04960
Organism: Bos javanicus (banteng) (Eukaryotes > Animals > Mammals > Artiodactyla)
Genes are placed on KEGG's reference pathway by orthology. The organism may not use every step.
Only part of this genome's gene assignments is listed here.
Class: Organismal Systems > Excretory system

## Interactions and regulation (reference wiring, genes placed by orthology)
Cortisol activates NR3C2.
NR3C2 induces expression of SCNN1A, SGK1, KRAS and ATP1B1 group (ATP1B1, ATP1B2, ATP1B4, ATP1B3).
SGK1 activates KCNJ1.
SGK1 inhibits NEDD4L by phosphorylation.
NEDD4L ubiquitinates SCNN1A.
KRAS indirectly activates PIK3R1 group (PIK3R1, PIK3R3, PIK3R2, PIK3CD, PIK3CA, PIK3CB).
PIK3R1 group activates Phosphatidylinositol-3,4,5-trisphosphate.
Phosphatidylinositol-3,4,5-trisphosphate activates PDPK1.
PDPK1 activates SGK1 by phosphorylation.
Aldosterone activates NR3C2.
SFN binds NEDD4L.
IRS1 activates PIK3R1 group.

## Genes
PIK3CD (133227815): phosphatidylinositol-4,5-bisphosphate 3-kinase catalytic subunit alpha/beta/delta [K00922; EC 2.7.1.153]
PIK3CA (133246704): phosphatidylinositol-4,5-bisphosphate 3-kinase catalytic subunit alpha/beta/delta [K00922; EC 2.7.1.153]
PIK3CB (133249688): phosphatidylinositol-4,5-bisphosphate 3-kinase catalytic subunit alpha/beta/delta [K00922; EC 2.7.1.153]
ATP1B1 (133227712): sodium/potassium-transporting ATPase subunit beta [K01540]
ATP1B2 (133231395): sodium/potassium-transporting ATPase subunit beta [K01540]
ATP1B4 (133242437): sodium/potassium-transporting ATPase subunit beta [K01540]
ATP1B3 (133249407): sodium/potassium-transporting ATPase subunit beta [K01540]
PIK3R1 (133233505): phosphoinositide-3-kinase regulatory subunit alpha/beta/delta [K02649]
PIK3R3 (133244661): phosphoinositide-3-kinase regulatory subunit alpha/beta/delta [K02649]
PIK3R2 (133250392): phosphoinositide-3-kinase regulatory subunit alpha/beta/delta [K02649]
PRKCA (133232989): classical protein kinase C alpha type [K02677; EC 2.7.11.13]
MAPK1 (133229177): mitogen-activated protein kinase 1/3 [K04371; EC 2.7.11.24]
MAPK3 (133238450): mitogen-activated protein kinase 1/3 [K04371; EC 2.7.11.24]
INS (133241617): insulin [K04526]
SCNN1A (133248264): amiloride-sensitive sodium channel subunit alpha [K04824]
KCNJ1 (133241207): potassium inwardly-rectifying channel subfamily J member 1 [K04995]
IGF1 (133247811): insulin-like growth factor 1 [K05459]
PDPK1 (133238131): 3-phosphoinositide dependent protein kinase-1 [K06276; EC 2.7.11.1]
SFN (133232633): stratifin [K06644]
KRAS (133248006): GTPase KRas [K07827]
NR3C2 (133228532): mineralocorticoid receptor [K08555]
SGK1 (133254045): serum/glucocorticoid-regulated kinase 1 [K13302; EC 2.7.11.1]
NEDD4L (133237784): E3 ubiquitin-protein ligase NEDD4-like [K13305; EC 2.3.2.26]
NHERF2 (133238109): sodium/hydrogen exchange regulatory cofactor NHE-RF2 [K13358]
IRS1 (133229939): insulin receptor substrate 1 [K16172]
PRKCB (133238399): classical protein kinase C beta type [K19662; EC 2.7.11.13]
PRKCG (133231035): classical protein kinase C gamma type [K19663; EC 2.7.11.13]
